# Nitrogen metabolism - Acanthaster planci (crown-of-thorns starfish)
KEGG pathway aplc00910
Organism: Acanthaster planci (crown-of-thorns starfish) (Eukaryotes > Animals > other Deuterostomes > Echinoderms)
Derived from the reference map by orthology, which does not show that the pathway is active here.
Class: Metabolism > Energy metabolism

The biological process of the nitrogen cycle is a complex interplay among different microorganisms catalyzing different reactions, where nitrogen is found in various oxidation states ranging from +5 in nitrate to -3 in ammonia. The core nitrogen cycle involves four reduction pathways and two oxidation pathways. Nitrogen fixation is the process of reducing atmospheric molecular nitrogen to ammonia, a biologically useful reduced form incorporated into amino acids and other vital compounds. The ability of fixing atmospheric nitrogen by the nitrogenase enzyme complex is present in restricted prokaryotes (diazotrophs). The other reduction pathways are assimilatory nitrate reduction and dissimilatory nitrate reduction both for conversion to ammonia, and denitrification. Denitrification is a respiration in which nitrate or nitrite is reduced as a terminal electron acceptor under low oxygen or anoxic conditions, producing gaseous nitrogen compounds (N2, NO and N2O) to the atmosphere. The two oxidation pathways are nitrification and anaerobic ammonium oxidation (anammox). Nitrification is the oxidation of ammonia (NH3) with oxygen into nitrite followed by the oxidation of nitrite into nitrate. The first step is performed by ammonia-oxidizing microorganisms (e.g., Nitrosomonas and Nitrosococcus) and the second step by nitrite-oxidizing microorganisms (e.g., Nitrobacter). Anammox is a biochemical process of oxidizing ammonium (NH4+) into dinitrogen gas (N2) using nitrite as an electron acceptor. It occurs in the anammoxosome, a membrane bound compartment inside the cytoplasm, of anammox bacteria (e.g., Planctomycetes).

Reactions:
- Ammonia => Carbamoyl phosphate. 2 ATP + Ammonia + CO2 + H2O <=> 2 ADP + Orthophosphate + Carbamoyl phosphate (R00149, EC 6.3.4.16). Catalysed by carbamoyl-phosphate synthase (ammonia): cps1 (110989285).
- Ammonia => L-Glutamine. ATP + L-Glutamate + Ammonia <=> ADP + Orthophosphate + L-Glutamine (R00253, EC 6.3.1.2). Catalysed by glutamine synthetase: glul (110975767).
- L-Glutamate <=> Ammonia. L-Glutamate + NAD+ + H2O <=> 2-Oxoglutarate + Ammonia + NADH + H+ (R00243, EC 1.4.1.3). Catalysed by glutamate dehydrogenase (NAD(P)+): 110977568.
- L-Glutamate <=> Ammonia. L-Glutamate + NADP+ + H2O <=> 2-Oxoglutarate + Ammonia + NADPH + H+ (R00248, EC 1.4.1.3). Catalysed by glutamate dehydrogenase (NAD(P)+): 110977568.
- L-Glutamine => L-Glutamate. 2 L-Glutamate + NAD+ <=> L-Glutamine + 2-Oxoglutarate + NADH + H+ (R00093, EC 1.4.1.14). Catalysed by glutamate synthase (NADH): 110978866.
- CO2 => HCO3-. HCO3- + H+ <=> CO2 + H2O (R10092, EC 4.2.1.1). Catalysed by carbonic anhydrase: ca8 (110974793), 110976629, 110976631, 110976632, 110981966, 110987405; carbonic anhydrase: 110981718; carbonic anhydrase 2: 110981370, 110983275.

Compounds on the reference map, across all species:
Oxygen; CO2; Ammonia; L-Glutamate; Formate; L-Glutamine; Nitrite; Carbamoyl phosphate; Hydroxylamine; Nitrate; HCO3-; Formamide; Nitric oxide; Nitrogen; Nitrile; Nitrous oxide; Cyanate; Carbamate; Hydrazine; Nitroalkane

Related pathways:
- Arginine biosynthesis; Alanine, aspartate and glutamate metabolism; Glyoxylate and dicarboxylate metabolism
